Clusters of the STRING functional association network
Organism: Listeria monocytogenes EGD-e

Mixed, incl. Horizontal gene transfer, and ComA-like, MBL domain: lmo0275, lmo0939, lmo0940, lmo0944, lmo0945, lmo0946, lmo0976, lmo0977, lmo1065, lmo1274, lmo1341, lmo1342, lmo1343, lmo1344, lmo1345, comGB, comGA, comEC, comEA, comC, lmo1941, lmo2051, lmo2052, lmo2053, lmo2054, lmo2056, comFC, comFA
Mixed, incl. Horizontal gene transfer, and Bacterial secretion system: lmo0275, lmo0976, lmo0977, lmo1274, lmo1341, lmo1342, lmo1343, lmo1344, lmo1345, comGB, comGA, comEC, comEA, comC, lmo2051, lmo2052, lmo2053, lmo2054, lmo2056, comFC, comFA
Mixed, incl. Horizontal gene transfer, and SLBB domain: lmo1274, lmo1341, lmo1342, lmo1343, lmo1344, lmo1345, comGB, comGA, comEC, comEA, comC, comFC, comFA
Prokaryotic N-terminal methylation motif, and Bacterial secretion system: lmo1342, lmo1343, lmo1345, comGB, comGA
Mixed, incl. Horizontal gene transfer, and SLBB domain: lmo1274, comEC, comEA, comC, comFC, comFA
Mixed, incl. Methyltransferase small domain, and ComA-like, MBL domain: lmo0275, lmo2051, lmo2052, lmo2053, lmo2054, lmo2056
Mixed, incl. HesB-like domain superfamily, and ComA-like, MBL domain: lmo0944, lmo0945, lmo0946, lmo1065, lmo1941
Mixed, incl. Regulation of cell shape, and Beta-lactamase/transpeptidase-like: lmo0217, lmo0394, lmo0441, lmo0540, iap, ddlA, murF, lmo1071, lmo1076, lmo1395, lmo1420, lmo1438, lmo1521, minD, minC, mreD, mreC, mreB, murC, lmo1713, lmo1855, pbpA, lmo1916, divIVA, lmo2028, lmo2029, lmo2030, lmo2031, ftsZ, ftsA, divIB, murG, murD, mraY, murE, pbpB, ftsL, lmo2041, lmo2042, lmo2229, lmo2427, lmo2428, lmo2504, spl, ftsX, ftsE, mbl, murA, murZ, lmo2686, lmo2687, lmo2688, lmo2689, lmo2691, lmo2754, lmo2812
Regulation of cell shape, and Reproduction: lmo0217, lmo0441, ddlA, murF, lmo1071, lmo1395, lmo1420, lmo1438, minD, minC, mreD, mreC, mreB, murC, lmo1713, divIVA, lmo2028, lmo2029, lmo2030, lmo2031, ftsZ, ftsA, divIB, murG, murD, mraY, murE, pbpB, ftsL, lmo2041, lmo2042, lmo2427, lmo2428, mbl, murA, murZ
Peptidoglycan synthesis, and Reproduction: lmo0217, ddlA, murF, lmo1071, lmo1420, murC, divIVA, lmo2028, lmo2029, lmo2030, lmo2031, ftsZ, ftsA, divIB, murG, murD, mraY, murE, pbpB, ftsL, lmo2041, lmo2042, murA, murZ
Mixed, incl. Reproduction, and DivIVA domain: lmo0217, divIVA, lmo2028, lmo2029, lmo2030, lmo2031, ftsZ, ftsA, divIB, ftsL, lmo2041, lmo2042
Reproduction, and DivIVA domain: divIVA, lmo2029, lmo2030, lmo2031, ftsZ, ftsA
Mixed, incl. Cytoplasmic translation, and RNA polymerase: rpoA, rplF, rplE, rpsS, rplB, rpsJ
Septum formation initiator, and SpoVT-AbrB domain: lmo0217, divIB, ftsL, lmo2041, lmo2042
Peptidoglycan synthesis: ddlA, murF, lmo1420, murC, murG, murD, mraY, murE, murA, murZ
Mur ligase, central, and Lipid modification: murC, murG, murD, mraY, murE
Mixed, incl. Cell morphogenesis, and Peptidoglycan L,D-transpeptidase activity: lmo0441, lmo1395, lmo1438, minD, minC, mreD, mreC, mreB, lmo1713, lmo2427, lmo2428, mbl
Peptidoglycan L,D-transpeptidase activity, and Probable peptidoglycan glycosyltransferase RodA/MrdB: lmo0441, lmo1438, lmo2427, lmo2428, mbl
Cell morphogenesis, and AAA domain: minD, minC, mreD, mreC, mreB
Mixed, incl. Beta-lactamase/transpeptidase-like, and NlpC/P60 family: lmo0394, lmo0540, iap, lmo1076, lmo1521, lmo1855, pbpA, lmo1916, lmo2229, lmo2504, spl, ftsX, ftsE, lmo2691, lmo2754, lmo2812
Bacterial SH3 domain homologues, and Lysozyme subfamily 2: lmo0394, iap, lmo1076, lmo1521, lmo2691
Beta-lactamase/transpeptidase-like: lmo0540, lmo1855, pbpA, lmo1916, lmo2229, lmo2754, lmo2812
ParB/Spo0J, HTH domain, and FtsK alpha domain: lmo1606, lmo2789, parB, parA, lmo2794
PD-(D/E)XK nuclease superfamily, and Hydrolase activity, acting on acid carbon-carbon bonds: lmo2264, lmo2265, lmo2266, lmo2267, addB
Mixed, incl. 3D domain, and rRNA processing: lmo0077, lmo0163, lmo0164, lmo0165, lmo0166, lmo0167, lmo0185, lmo0186, lmo0187, ksgA, lmo0189, lmo0191, lmo0815, lmo0816, lmo2209, lmo2460, lmo2522, lmo2701, recR, lmo2703, lmo2705, lmo2706, lmo2707
Mostly uncharacterized, incl. GIY-YIG endonuclease, and O-methyltransferase activity: lmo0163, lmo0164, lmo0165, lmo0166, lmo0167, lmo2209, lmo2701, recR, lmo2703, lmo2705, lmo2706, lmo2707
Mixed, incl. Bacterial nucleoid, and TOPRIM domain: lmo2701, recR, lmo2703, lmo2705, lmo2706, lmo2707
Mixed, incl. GIY-YIG endonuclease, and O-methyltransferase activity: lmo0163, lmo0164, lmo0165, lmo0166, lmo0167
Mixed, incl. 3D domain, and YdjC-like protein: lmo0077, lmo0185, lmo0186, lmo0187, ksgA, lmo0189, lmo0191, lmo0815, lmo0816, lmo2460, lmo2522
Mixed, incl. 3D domain, and YdjC-like protein: lmo0185, lmo0186, lmo0187, ksgA, lmo0191
Mixed, incl. Teichoic acid metabolic process, and Polysaccharide biosynthetic process: lmo0644, lmo0927, lmo0932, lmo0933, lmo0959, dltD, dltC, dltB, dltA, lmo1074, lmo1075, lmo1077, lmo1078, lmo1079, lmo1080, lmo1081, lmo1082, lmo1083, lmo1084, lmo1085, lmo1086, lmo1087, tagB, tagD, lmo1090, lmo1091, lmo1291, lmo1695, lmo1696, lmo2471, lmo2472, lmo2473, lmo2474, lmo2475, lmo2476, galE, lmo2479, lmo2480, lmo2481, lgt, lmo2519, lmo2521, lmo2537, gtcA, lmo2550, lmo2553, lmo2554, lmo2555, lmo2590
Mixed, incl. Teichoic acid metabolic process, and Polysaccharide biosynthetic process: lmo0644, lmo0927, lmo0932, lmo0933, lmo0959, dltD, dltC, dltB, dltA, lmo1074, lmo1075, lmo1077, lmo1079, lmo1080, lmo1081, lmo1082, lmo1083, lmo1084, lmo1085, lmo1086, lmo1087, tagB, tagD, lmo1090, lmo1091, lmo1291, lmo1695, lmo1696, lmo2519, lmo2521, lmo2537, gtcA, lmo2550, lmo2553, lmo2554, lmo2555, lmo2590
Mixed, incl. Teichoic acid metabolic process, and Polysaccharide biosynthetic process: lmo0959, lmo1074, lmo1075, lmo1077, lmo1079, lmo1080, lmo1081, lmo1082, lmo1083, lmo1084, lmo1085, lmo1086, lmo1087, tagB, tagD, lmo1090, lmo1091, lmo2519, lmo2521, lmo2537, gtcA, lmo2550, lmo2590
Mixed, incl. Teichoic acid metabolic process, and Polyketide sugar unit biosynthesis: lmo1074, lmo1075, lmo1077, lmo1079, lmo1080, lmo1081, lmo1082, lmo1083, lmo1084, lmo1085, lmo1086, lmo1087, tagB, tagD, lmo1090, lmo1091, gtcA, lmo2550
Polyketide sugar unit biosynthesis, and Teichoic acid metabolic process: lmo1080, lmo1081, lmo1082, lmo1083, lmo1084, lmo1085, lmo1086, lmo1087, tagB, tagD, lmo1090, lmo1091
Polyketide sugar unit biosynthesis: lmo1080, lmo1081, lmo1082, lmo1083, lmo1084
Mixed, incl. ABC-2 type transporter, and CDP-glycerol glycerophosphotransferase: lmo1074, lmo1075, lmo1077, lmo1079, gtcA, lmo2550
Glycosyl transferase family 4, and AAA domain: lmo0959, lmo2519, lmo2521, lmo2537, lmo2590
Mixed, incl. Lipoteichoic acid metabolic process, and Sulfatase: lmo0644, lmo0927, dltD, dltC, dltB, dltA, lmo1291, lmo1695, lmo1696, lmo2553, lmo2554, lmo2555
Lipoteichoic acid metabolic process, and Acyltransferase family: dltD, dltC, dltB, dltA, lmo1291, lmo1695, lmo1696
